Efferocytosis - Brassica napus (rape)
KEGG pathway bna04148
Organism: Brassica napus (rape) (Eukaryotes > Plants > Eudicots > Mustard family)
Genes are placed on KEGG's reference pathway by orthology. The organism may not use every step.
Class: Cellular Processes > Transport and catabolism

Interactions and regulation (reference wiring, genes placed by orthology)
* Key: -> activation, -| inhibition, => induced expression, =| repressed expression, --- binding, -+- dissociation, ..> indirect effect, -/- lost interaction, ... state change.
* 106370322 [MAP2K1] group (106370322 [MAP2K1], 106385249 [MAP2K1], 106432808 [MAP2K1], 106443279 [MAP2K1]) phosphorylates 106397884 [ERK]/106420019 [ERK]
* 106377097 [RAB5A] group (106377097 [RAB5A], 106386380 [RAB5A], 106391297 [RAB5A], 106394494 [RAB5A], 106411857 [RAB5A], 106418571 [RAB5A], 106437750 [RAB5A], 125578266 [RAB5A], 125595086 [RAB5A]) --- 106400910 [VPS3] group (106400910 [VPS3], 106429786 [VPS3], 106426639 [VPS8], 106436321 [VPS8], 106357778 [VPS11], 111212423 [VPS11], 106427750 [VPS16], 106438171 [VPS16], 106382388 [VPS18], 106435980 [VPS18], 106445576 [VPS18], 111216250 [VPS18], 106415228 [VPS33A])
* S-Adenosyl-L-methionine -> 111200846 [DNMT3]/111211963 [DNMT3]
* 111200846 [DNMT3]/111211963 [DNMT3] -| 106357784 [DUSP2S] group (106357784 [DUSP2S], 106361829 [DUSP2S], 106410951 [DUSP2S], 111210588 [DUSP2S]) (indirect effect)
* 106357784 [DUSP2S] group -| 106397884 [ERK]/106420019 [ERK]
* 106429842 [PQLC2]/125575608 [PQLC2] ... L-Arginine
* 106357778 [VPS11] group (106357778 [VPS11], 111212423 [VPS11], 106427750 [VPS16], 106438171 [VPS16], 106382388 [VPS18], 106435980 [VPS18], 106445576 [VPS18], 111216250 [VPS18], 106415228 [VPS33A], 106361444 [VPS39], 106411049 [VPS39], 106451967 [VPS39], 106346353 [VPS41], 106415240 [VPS41]) --- 106345740 [RAB7A] group (106345740 [RAB7A], 106346764 [RAB7A], 106358689 [RAB7A], 106359714 [RAB7A], 106365956 [RAB7A], 106374425 [RAB7A], 106389234 [RAB7A], 106390276 [RAB7A], 106390576 [RAB7A], 106413770 [RAB7A], 106419653 [RAB7A], 106419755 [RAB7A], 106420672 [RAB7A], 106421234 [RAB7A], 106423535 [RAB7A], 106423536 [RAB7A], 106425879 [RAB7A], 106428612 [RAB7A], 106434191 [RAB7A], 106434800 [RAB7A], 106439537 [RAB7A], 106446870 [RAB7A], 106451616 [RAB7A], 106451928 [RAB7A], 125608966 [RAB7A])

Genes
* 106345856: cytochrome b-c1 complex subunit Rieske-4 [K00411; EC 7.1.1.8]
* 106345857: cytochrome b-c1 complex subunit Rieske-4 [K00411; EC 7.1.1.8]
* 106372296: cytochrome b-c1 complex subunit Rieske-4 [K00411; EC 7.1.1.8]
* 106384182: cytochrome b-c1 complex subunit Rieske-4 [K00411; EC 7.1.1.8]
* 106384194: cytochrome b-c1 complex subunit Rieske-4 [K00411; EC 7.1.1.8]
* 106384202: cytochrome b-c1 complex subunit Rieske-4 [K00411; EC 7.1.1.8]
* 106411107: cytochrome b-c1 complex subunit Rieske-4 [K00411; EC 7.1.1.8]
* 106411470: cytochrome b-c1 complex subunit Rieske-4 [K00411; EC 7.1.1.8]
* 106431938: cytochrome b-c1 complex subunit Rieske-4 [K00411; EC 7.1.1.8]
* 106431951: cytochrome b-c1 complex subunit Rieske-4 [K00411; EC 7.1.1.8]
* 111201486: cytochrome b-c1 complex subunit Rieske-4 [K00411; EC 7.1.1.8]
* 111204273: cytochrome b-c1 complex subunit Rieske-4 [K00411; EC 7.1.1.8]
* 111204274: cytochrome b-c1 complex subunit Rieske-4 [K00411; EC 7.1.1.8]
* 106358600: triacylglycerol lipase 1-like [K01052; EC 3.1.1.13]
* 106409769: triacylglycerol lipase 1 isoform X1 [K01052; EC 3.1.1.13]
* 106415982: arginase 1 [K01476; EC 3.5.3.1]
* 106438467: arginase 1 [K01476; EC 3.5.3.1]
* 106370322: mitogen-activated protein kinase kinase 6-like [K04368; EC 2.7.12.2]
* 106385249: mitogen-activated protein kinase kinase 6 [K04368; EC 2.7.12.2]
* 106432808: mitogen-activated protein kinase kinase 6 [K04368; EC 2.7.12.2]
* 106443279: mitogen-activated protein kinase kinase 6 [K04368; EC 2.7.12.2]
* 106397884: mitogen-activated protein kinase 13 [K04371; EC 2.7.11.24]
* 106420019: mitogen-activated protein kinase 13 [K04371; EC 2.7.11.24]
* 106347902: rac-like GTP-binding protein ARAC6 [K04392]
* 106348228: rac-like GTP-binding protein ARAC1 [K04392]
* 106351846: rac-like GTP-binding protein ARAC10 isoform X3 [K04392]
* 106352296: rac-like GTP-binding protein RHO1 [K04392]
* 106364180: rac-like GTP-binding protein ARAC1 isoform X1 [K04392]
* 106366426: rac-like GTP-binding protein ARAC1 isoform X1 [K04392]
* 106367730: rac-like GTP-binding protein RHO1 [K04392]
* 106370000: rac-like GTP-binding protein ARAC6 [K04392]
* 106374298: rac-like GTP-binding protein ARAC7 [K04392]
* 106375279: rac-like GTP-binding protein ARAC3 isoform X2 [K04392]
* 106379618: rac-like GTP-binding protein ARAC2 [K04392]
* 106381780: rac-like GTP-binding protein ARAC2 [K04392]
* 106382453: rac-like GTP-binding protein ARAC2 [K04392]
* 106384445: rac-like GTP-binding protein ARAC3 isoform X1 [K04392]
* 106389450: rac-like GTP-binding protein ARAC3 isoform X2 [K04392]
* 106389484: rac-like GTP-binding protein ARAC1 [K04392]
* 106394522: rac-like GTP-binding protein ARAC3 [K04392]
* 106395834: rac-like GTP-binding protein ARAC9 [K04392]
* 106397392: rac-like GTP-binding protein ARAC5 [K04392]
* 106399200: rac-like GTP-binding protein ARAC10 [K04392]
* 106402832: rac-like GTP-binding protein ARAC5 [K04392]
* 106405388: rac-like GTP-binding protein ARAC10 isoform X1 [K04392]
* 106409321: rac-like GTP-binding protein ARAC4 [K04392]
* 106421558: rac-like GTP-binding protein ARAC5 [K04392]
* 106421926: rac-like GTP-binding protein RHO1 isoform X2 [K04392]
* 106423212: rac-like GTP-binding protein ARAC3 [K04392]
* 106424863: rac-like GTP-binding protein ARAC10 [K04392]
* 106427996: rac-like GTP-binding protein ARAC1 [K04392]
* 106431131: rac-like GTP-binding protein ARAC4 [K04392]
* 106433336: rac-like GTP-binding protein ARAC5 [K04392]
* 106434708: rac-like GTP-binding protein ARAC3 [K04392]
* 106436371: rac-like GTP-binding protein ARAC2 isoform X2 [K04392]
* 106439830: rac-like GTP-binding protein ARAC3 [K04392]
* 106439832: rac-like GTP-binding protein ARAC3 [K04392]
* 106440105: rac-like GTP-binding protein RHO1 [K04392]
* 106440747: rac-like GTP-binding protein ARAC4 [K04392]
* 106448216: rac-like GTP-binding protein RHO1 isoform X1 [K04392]
* 106450779: rac-like GTP-binding protein ARAC9 [K04392]
* 106451540: rac-like GTP-binding protein ARAC1 [K04392]
* 106453781: rac-like GTP-binding protein ARAC1 [K04392]
* 111206399: rac-like GTP-binding protein ARAC5 [K04392]
* 111207723: rac-like GTP-binding protein ARAC1 [K04392]
* 111209159: rac-like GTP-binding protein RHO1 [K04392]
* 111212186: rac-like GTP-binding protein ARAC10 [K04392]
* 125574922: rac-like GTP-binding protein ARAC10 isoform X1 [K04392]
* 125594068: rac-like GTP-binding protein ARAC10 isoform X1 [K04392]
* 125596755: rac-like GTP-binding protein RHO1 [K04392]
* 125598863: rac-like GTP-binding protein ARAC10 [K04392]
* 125601715: rac-like GTP-binding protein ARAC10 isoform X1 [K04392]
* 125610052: rac-like GTP-binding protein ARAC7 [K04392]
* 106357784: protein-tyrosine-phosphatase IBR5-like [K04459; EC 3.1.3.16, 3.1.3.48]
* 106361829: protein-tyrosine-phosphatase IBR5 [K04459; EC 3.1.3.16, 3.1.3.48]
* 106410951: protein-tyrosine-phosphatase IBR5 [K04459; EC 3.1.3.16, 3.1.3.48]
* 111210588: protein-tyrosine-phosphatase IBR5 [K04459; EC 3.1.3.16, 3.1.3.48]
* 106421003: sphingosine kinase 1 [K04718; EC 2.7.1.91]
* 106432163: sphingosine kinase 2-like [K04718; EC 2.7.1.91]
* 106432164: sphingosine kinase 2-like [K04718; EC 2.7.1.91]
* 106432165: sphingosine kinase 2-like [K04718; EC 2.7.1.91]
* 106433747: sphingosine kinase 2-like [K04718; EC 2.7.1.91]
* 111197927: sphingosine kinase 1-like isoform X1 [K04718; EC 2.7.1.91]
* 111204734: sphingosine kinase 2-like [K04718; EC 2.7.1.91]
* 106377097: ras-related protein RABF2b [K07887]
* 106386380: ras-related protein RABF2a-like [K07887]
* 106391297: ras-related protein RABF2a-like [K07887]
* 106394494: ras-related protein RABF1-like [K07887]
* 106411857: ras-related protein RABF1 [K07887, K07888]
* 106418571: ras-related protein RABF2a [K07887]
* 106437750: ras-related protein RABF2b [K07887, K07889]
* 125578266: ras-related protein RABF2a-like [K07887]
* 125595086: ras-related protein RABF2a [K07887]
* 106345740: ras-related protein RABG3d [K07897; EC 3.6.5.2]
* 106346764: ras-related protein RABG3f [K07897; EC 3.6.5.2]
* 106358689: ras-related protein RABG3d-like [K07897; EC 3.6.5.2]
* 106359714: ras-related protein RABG3a isoform X2 [K07897; EC 3.6.5.2]
* 106365956: ras-related protein RABG2 isoform X2 [K07897; EC 3.6.5.2]
* 106374425: ras-related protein RABG2 [K07897; EC 3.6.5.2]
* 106389234: ras-related protein RABG3f-like [K07897; EC 3.6.5.2]
* 106390276: ras-related protein RABG3f [K07897; EC 3.6.5.2]
* 106390576: ras-related protein RABG3d-like [K07897; EC 3.6.5.2]
* 106413770: ras-related protein RABG2 isoform X2 [K07897; EC 3.6.5.2]
* 106419653: ras-related protein RABG3e-like [K07897; EC 3.6.5.2]
* 106419755: ras-related protein RABG3e [K07897; EC 3.6.5.2]
* 106420672: ras-related protein RABG2 [K07897; EC 3.6.5.2]
* 106421234: ras-related protein RABG3d-like [K07897; EC 3.6.5.2]
* 106423535: ras-related protein RABG3a [K07897; EC 3.6.5.2]
* 106423536: ras-related protein RABG3a [K07897; EC 3.6.5.2]
* 106425879: ras-related protein RABG3b [K07897; EC 3.6.5.2]
* 106428612: ras-related protein RABG3d [K07897; EC 3.6.5.2]
* 106434191: ras-related protein RABG3b [K07897; EC 3.6.5.2]
* 106434800: ras-related protein RABG3e [K07897; EC 3.6.5.2]
* 106439537: ras-related protein RABG3f [K07897; EC 3.6.5.2]
* 106446870: ras-related protein RABG3f-like [K07897; EC 3.6.5.2]
* 106451616: ras-related protein RABG3d [K07897; EC 3.6.5.2]
* 106451928: ras-related protein RABG3f [K07897; EC 3.6.5.2]
* 125608966: ras-related protein RABG3f [K07897; EC 3.6.5.2]
* 106346289: calreticulin-2 [K08057]
* 106362312: calreticulin-3-like [K08057]
* 106362348: calreticulin-2 [K08057]
* 106377035: calreticulin-3 [K08057]
* 106383113: calreticulin-3 [K08057]
* 106386552: calreticulin-1 [K08057]
* 106391579: calreticulin-1 isoform X1 [K08057]
* 106415836: calreticulin-2-like [K08057]
* 106420124: calreticulin-3-like [K08057]
* 125577871: calreticulin-1-like [K08057]
* 125607270: calreticulin-1 [K08057]
* 111200846: PWWP domain-containing protein 1-like [K17398; EC 2.1.1.37]
* 111211963: PWWP domain-containing protein 1 [K17398; EC 2.1.1.37]
* 106400910: vacuolar sorting protein 3 [K20177]
* 106429786: vacuolar sorting protein 3 [K20177]
* 106426639: vacuolar protein sorting-associated protein 8 homolog [K20178]
* 106436321: vacuolar protein sorting-associated protein 8 homolog [K20178]
* 106357778: vacuolar protein-sorting-associated protein 11 homolog [K20179]
* 111212423: vacuolar protein-sorting-associated protein 11 homolog [K20179]
* 106427750: protein VACUOLELESS1 [K20180]
* 106438171: protein VACUOLELESS1 [K20180]
* 106382388: vacuolar sorting protein 18-like [K20181]
* 106435980: vacuolar sorting protein 18 [K20181]
* 106445576: vacuolar sorting protein 18 [K20181]
* 111216250: vacuolar sorting protein 18 isoform X2 [K20181]
* 106415228: vacuolar protein-sorting-associated protein 33 homolog [K20182]
* 106361444: LOW QUALITY PROTEIN: vacuolar sorting protein 39 [K20183]
* 106411049: vacuolar sorting protein 39 [K20183]
* 106451967: vacuolar sorting protein 39 [K20183]
* 106346353: vacuolar protein sorting-associated protein 41 homolog [K20184]
* 106415240: vacuolar protein sorting-associated protein 41 homolog [K20184]
* 106429842: probable vacuolar amino acid transporter YPQ3 [K23678]
* 125575608: uncharacterized protein LOC125575608 [K23678]
* 106367637: putative ALA-interacting subunit 2 [K26935]
* 106402504: ALA-interacting subunit 5 [K26935]
* 106416225: putative ALA-interacting subunit 4 [K26935]
* 106452372: ALA-interacting subunit 1 [K26935]
